Pyruvate metabolism - Rickettsia oklahomensis
KEGG pathway rof00620
Organism: Rickettsia oklahomensis (Prokaryotes > Bacteria > Alphaproteobacteria > Rickettsia)
Projected from a reference pathway through KEGG orthologs, so not all of it need apply to this organism.
Only part of this genome's gene assignments is listed here.
Class: Metabolism > Carbohydrate metabolism

## Reactions
Pyruvate + Thiamin diphosphate => 2-(alpha-Hydroxyethyl)thiamine diphosphate. Pyruvate + Thiamin diphosphate <=> 2-(alpha-Hydroxyethyl)thiamine diphosphate + CO2 (R00014, EC 1.2.4.1). Catalysed by pyruvate dehydrogenase E1 component subunit alpha: pdhA (AAGW17_03010).
2-(alpha-Hydroxyethyl)thiamine diphosphate + Enzyme N6-(lipoyl)lysine <=> [Dihydrolipoyllysine-residue acetyltransferase] S-acetyldihydrolipoyllysine + Thiamin diphosphate (R03270, EC 1.2.4.1). Catalysed by pyruvate dehydrogenase E1 component subunit alpha: pdhA.
Enzyme N6-(dihydrolipoyl)lysine <=> Enzyme N6-(lipoyl)lysine. Enzyme N6-(dihydrolipoyl)lysine + NAD+ <=> Enzyme N6-(lipoyl)lysine + NADH + H+ (R07618, EC 1.8.1.4). Catalysed by dihydrolipoyl dehydrogenase: lpdA (AAGW17_01055), lpdA (AAGW17_04660).
Pyruvate <=> Phosphoenolpyruvate. ATP + Pyruvate + Orthophosphate <=> AMP + Phosphoenolpyruvate + Diphosphate (R00206, EC 2.7.9.1). Catalysed by pyruvate, orthophosphate dikinase: ppdK (AAGW17_04415).
Oxaloacetate <=> (S)-Malate. (S)-Malate + NAD+ <=> Oxaloacetate + NADH + H+ (R00342, EC 1.1.1.37). Catalysed by malate dehydrogenase: mdh (AAGW17_03635).
(S)-Malate <=> Fumarate. (S)-Malate <=> Fumarate + H2O (R01082, EC 4.2.1.2). Catalysed by fumarate hydratase, class II: fumC (AAGW17_00365).

## Modules complete in this genome
CAM (Crassulacean acid metabolism), light (M00169)
